Organism: Acrocarpospora corrugata. Proteins placed by automatic annotation (unreviewed entries).

Member: phosphogluconate dehydratase (EC 4.2.1.12). Genes: edd (Acor_36490, A0A5M3VXR6)
  6-phospho-D-gluconate = 2-dehydro-3-deoxy-6-phospho-D-gluconate + H2O [RHEA:17277]

Pathway: Entner-Doudoroff pathway (carbohydrate metabolism) in Acrocarpospora corrugata.
